EMBL GEMs Azorhizobium doebereinerae UFLA1 100: Lipopolysaccharide Biosynthesis / Recycling
Organism: Azorhizobium doebereinerae UFLA1 100
31 reactions and 24 genes.
The model file names no subsystems; reactions are grouped by the subsystem or pathway that their identifiers have in BiGG, VMH, KEGG or MetaCyc, so a group may be only a fragment of its pathway.

1. 3-deoxy -D-manno-octulosonic -acid 8-phosphate synthase (KDOPS), EC 2.5.1.55
   D-Arabinose 5-phosphate + H2O + Phosphoenolpyruvate → 3-Deoxy-D-manno-octulosonate 8-phosphate + Phosphate  (cytosol)
   Genes: WP_035715767.1

2. 3-deoxy-manno-octulosonate-8-phosphatase (KDOPP), EC 3.1.3.45
   H2O + 3-Deoxy-D-manno-octulosonate 8-phosphate → 3-Deoxy-D-manno-2-octulosonate + Phosphate  (cytosol)

3. 3-deoxy-manno-octulosonate cytidylyltransferase (KDOCT2), EC 2.7.7.38
   CTP + 3-Deoxy-D-manno-2-octulosonate → CMP-3-deoxy-D-manno-octulosonate + Diphosphate  (cytosol)
   Genes: WP_029006581.1

4. 3-deoxy-D-manno-octulosonic acid transferase (MOAT), EC 2.4.99.12
   CMP-3-deoxy-D-manno-octulosonate + 2,3,2'3'-Tetrakis(beta-hydroxymyristoyl)-D-glucosaminyl-1,6-beta-D-glucosamine 1,4'-bisphosphate → CMP + H+ + KDO-lipid IV(A)  (cytosol)
   Genes: WP_029004491.1

5. 3-deoxy-D-manno-octulosonic acid transferase (MOAT2), EC 2.4.99.13
   CMP-3-deoxy-D-manno-octulosonate + KDO-lipid IV(A) → CMP + H+ + KDO(2)-lipid IV(A)  (cytosol)
   Genes: WP_029004491.1

6. Endotoxin Synthesis (lauroyl transferase) (EDTXS1), EC 2.3.1.241
   Dodecanoyl-ACP (n-C12:0ACP) + KDO(2)-lipid IV(A) → Acyl carrier protein + KDO(2)-lipid IV(A) with laurate  (cytosol)
   Genes: WP_029004468.1

7. UDP-N-acetylglucosamine acyltransferase (UAGAAT), EC 2.3.1.129
   (R)-3-Hydroxytetradecanoyl-[acyl-carrier protein] + UDP-N-acetyl-D-glucosamine ⇌ Acyl carrier protein + UDP-3-O-(3-hydroxytetradecanoyl)-N-acetylglucosamine  (cytosol)
   Genes: WP_029006143.1 or (WP_029003376.1 and WP_029006143.1)

8. UDP-3-O-acetylglucosamine deacetylase (UHGADA), EC 3.5.1.108
   H2O + UDP-3-O-(3-hydroxytetradecanoyl)-N-acetylglucosamine → Acetate + UDP-3-O-(3-hydroxytetradecanoyl)-D-glucosamine  (cytosol)
   Genes: WP_029003458.1

9. UDP-3-O-(3-hydroxymyristoyl)glucosamine acyltransferase (U23GAAT), EC 2.3.1.191
   (R)-3-Hydroxytetradecanoyl-[acyl-carrier protein] + UDP-3-O-(3-hydroxytetradecanoyl)-D-glucosamine → Acyl carrier protein + H+ + UDP-2,3-bis(3-hydroxytetradecanoyl)glucosamine  (cytosol)
   Genes: WP_029006141.1

10. Lipid A disaccaride synthase (LPADSS), EC 2.4.1.182
   2,3-Bis(3-hydroxytetradecanoyl)-beta-D-glucosaminyl 1-phosphate + UDP-2,3-bis(3-hydroxytetradecanoyl)glucosamine → H+ + Lipid A Disaccharide + UDP  (cytosol)
   Genes: WP_029006145.1

11. Tetraacyldisaccharide 4'kinase (TDSK), EC 2.7.1.130
   ATP + Lipid A Disaccharide → ADP + H+ + 2,3,2'3'-Tetrakis(beta-hydroxymyristoyl)-D-glucosaminyl-1,6-beta-D-glucosamine 1,4'-bisphosphate  (cytosol)
   Genes: WP_029004490.1

12. UDP-sugar hydrolase (USHD), EC 3.6.1.54
   H2O + UDP-2,3-bis(3-hydroxytetradecanoyl)glucosamine → 2 H+ + 2,3-Bis(3-hydroxytetradecanoyl)-beta-D-glucosaminyl 1-phosphate + UMP  (cytosol)
   Genes: WP_029002358.1

13. Endotoxin Synthesis (myristoyl transferase) (EDTXS2), EC 2.3.1.243
   KDO(2)-lipid IV(A) with laurate + Myristoyl-ACP (n-C14:0ACP) → Acyl carrier protein + KDO(2)-lipid (A)  (cytosol)

14. Heptosyltransferase I (LPS core synthesis) (HEPT1), EC 2.4
   ADP-L-glycero-D-manno-heptose + KDO(2)-lipid (A) → ADP + H+ + Heptosyl-kdo2-lipidA  (cytosol)
   Genes: WP_029002400.1

15. Heptosyltransferase II (LPS core synthesis) (HEPT2), EC 2
   ADP-L-glycero-D-manno-heptose + Heptosyl-kdo2-lipidA → ADP + H+ + Heptosyl-heptosyl-kdo2-lipidA  (cytosol)
   Genes: WP_029002401.1

16. Glucosyltransferase (LPS core synthesis) (glucosyl-(1->4Hep1)-heptosyl-(1->3)-heptosyl-(1->5)-kdo2-lipidA) (GLCTR4)
   Heptosyl-heptosyl-kdo2-lipidA + UDPglucose → H+ + UDP + Glucosyl-heptosyl-heptosyl-kdo2-lipidA  (cytosol)
   Genes: WP_035713142.1

17. Heptosyltransferase (LPS core synthesis) (heptosyl-(1->3Hep2)-glucosyl-(1->4Hep1)-heptosyl-(1->3)-heptosyl-(1->5)-kdo2-lipidA) (HEPT5)
   ADP-L-glycero-D-manno-heptose + Glucosyl-heptosyl-heptosyl-kdo2-lipidA → ADP + H+ + Heptosyl-glucosyl-heptosyl-heptosyl-kdo2-lipidA  (cytosol)

18. Geobacter metallireucens modelified lipid A transport via ABC system (periplasm) (GM1LIPAabcpp)
   ATP [cytosol] + H2O [cytosol] + Heptosyl-glucosyl-heptosyl-heptosyl-kdo2-lipidA [cytosol] → ADP [cytosol] + H+ [cytosol] + Phosphate [cytosol] + Heptosyl-glucosyl-heptosyl-heptosyl-kdo2-lipidA [periplasm]
   Genes: WP_051357139.1

19. 4-amino-4-deoxy-L-arabinotransferase (LPS lipid A modification, periplasmic face of membrane)) (LA4NTGM1pp)
   Undecaprenyl phosphate-4-amino-4-deoxy-L-arabinose + Heptosyl-glucosyl-heptosyl-heptosyl-kdo2-lipidA → Undecaprenyl phosphate + 4-Amino-4-deoxy-L-arabinose modified core oligosaccharide lipid A (G. metallireducens, variant 1)  (periplasm)
   Genes: WP_035715354.1

20. G. metallireducens core lipid A transport via ABC system (periplasm to extracellular) (GM1LIPAabctex)
   ATP [cytosol] + H2O [cytosol] + 4-Amino-4-deoxy-L-arabinose modified core oligosaccharide lipid A (G. metallireducens, variant 1) [periplasm] → ADP [cytosol] + H+ [cytosol] + Phosphate [cytosol] + 4-Amino-4-deoxy-L-arabinose modified core oligosaccharide lipid A (G. metallireducens, variant 1) [extracellular space]

21. Undecaprenyl phosphate transport (cytoplasm to periplasm) (UDCPPtppi)
   Undecaprenyl phosphate [periplasm] → Undecaprenyl phosphate [cytosol]

22. Lipid A transport via ABC system (periplasm) (LIPAabcpp)
   ATP [cytosol] + H2O [cytosol] + KDO(2)-lipid (A) [cytosol] → ADP [cytosol] + H+ [cytosol] + Phosphate [cytosol] + KDO(2)-lipid (A) [periplasm]
   Genes: WP_035715347.1 or WP_051357139.1

23. Lipid A transport via vector (periplasm to extracellular) (LIPAtex)
   KDO(2)-lipid (A) [periplasm] → KDO(2)-lipid (A) [extracellular space]

24. Sedoheptulose 7-phosphate isomerase (S7PI), EC 5.3.1.28
   Sedoheptulose 7-phosphate → D-Glycero-D-manno-heptose 7-phosphate  (cytosol)
   Genes: WP_084539609.1

25. D-glycero-D-manno-heptose 7-phosphate kinase (GMHEPK)
   ATP + D-Glycero-D-manno-heptose 7-phosphate → ADP + D-Glycero-D-manno-heptose 1,7-bisphosphate + H+  (cytosol)
   Genes: WP_029002398.1

26. D-glycero-D-manno-heptose 1,7-bisphosphate phosphatase (GMHEPPA)
   D-Glycero-D-manno-heptose 1,7-bisphosphate + H2O → D-Glycero-D-manno-heptose 1-phosphate + Phosphate  (cytosol)
   Genes: WP_035716406.1 or WP_051356379.1

27. D-glycero-D-manno-hepose 1-phosphate adenyltransferase (GMHEPAT), EC 2.7.7.70
   ATP + D-Glycero-D-manno-heptose 1-phosphate + H+ → ADP-D-glycero-D-manno-heptose + Diphosphate  (cytosol)
   Genes: WP_029002398.1

28. ADP-D-glycero-D-manno-heptose epimerase (AGMHE), EC 5.1.3.20
   ADP-D-glycero-D-manno-heptose → ADP-L-glycero-D-manno-heptose  (cytosol)
   Genes: WP_029002399.1

29. UDP-glucuronate C-4'' decarboxylase (UDPGDC), EC 1.1.1.305
   Nicotinamide adenine dinucleotide + UDP-D-glucuronate → CO2 + Nicotinamide adenine dinucleotide - reduced + UDP-4-keto-pyranose  (cytosol)

30. UDP-4''-ketopentose:UDP-4-amino-4-deoxy-L-arabinose aminotransferase (UDPKAAT), EC 2.6.1.87
   L-Glutamate + UDP-4-keto-pyranose ⇌ 2-Oxoglutarate + Uridine 5''-diphospho-{beta}-4-deoxy-4-amino-L-arabinose  (cytosol)
   Genes: WP_029005748.1 or WP_051357007.1

31. Transport (cytoplasm to periplasm) (ULA4Ntppi)
   Undecaprenyl phosphate-4-amino-4-deoxy-L-arabinose [cytosol] → Undecaprenyl phosphate-4-amino-4-deoxy-L-arabinose [periplasm]

Genes: WP_029002399.1, WP_029004468.1, WP_035713142.1, WP_051357139.1, WP_029002398.1, WP_035716406.1, WP_051356379.1, WP_029002400.1, WP_029002401.1, WP_029006581.1, WP_035715767.1, WP_035715354.1, WP_035715347.1, WP_029006145.1, WP_029004491.1, WP_084539609.1, WP_029004490.1, WP_029006141.1, WP_029006143.1, WP_029003376.1, WP_029005748.1, WP_051357007.1, WP_029003458.1, WP_029002358.1